Organism: Amborella trichopoda
Source: MapMan bin assignment (PLAZA 5.0)

Genes assigned to this bin (1):
- ATR0739G034

MapMan bin: Cellular respiration > glycolysis > cytosolic glycolysis > glyceraldehyde 3-phosphate dehydrogenase activities > NADP-dependent glyceraldehyde 3-phosphate dehydrogenase
Identifier: 2.1.1.4.2
Parent bin: Cellular respiration > glycolysis > cytosolic glycolysis > glyceraldehyde 3-phosphate dehydrogenase activities
